Protein biosynthesis > ribosome biogenesis > large ribosomal subunit (LSU) > LSU processome > pre-60S ribosomal subunit nuclear export > NOC export complexes > component NOC2
Oryza sativa Kitaake, MapMan bin assignment (PLAZA 5.0)

Identifier: 17.1.2.2.2.1.2
Parent bin: Protein biosynthesis > ribosome biogenesis > large ribosomal subunit (LSU) > LSU processome > pre-60S ribosomal subunit nuclear export > NOC export complexes

Genes assigned to this bin (2):
- OsKitaake10g144900
- OsKitaake12g046700
